One subsystem of Minicystis-rosea (paromita98/RECONSTRUCTION-OF-GENOME-SCALE-METABOLIC-MODEL), a genome-scale metabolic model of Minicystis rosea: 11 reactions and 2 genes.

1. acetyl-CoA:2-oxoglutarate C-acetyltransferase (thioester-hydrolysing, carboxymethyl forming), EC 2.3.3.14, 4.1.3.21
   H+ + CoA + Homocitrate <-> H2O + 2-Oxoglutarate + Acetyl-CoA  (cytosol)
   MetaNetX MNXR106445

2. Isocitrate:NAD+ oxidoreductase (decarboxylating), EC 1.1.1.87, 1.1.1.286
   NAD + Isocitrate -> CO2 + NADH + 2-Oxoglutarate  (cytosol)
   Genes: NZ_CP016211_1_10998266_10997265
   KEGG R00709; MetaNetX MNXR100782

3. (1R,2S)-1-hydroxybutane-1,2,4-tricarboxylate:NAD+ oxidoreductase (decarboxylating), EC 1.1.1.87, 1.1.1.286
   NAD + Homoisocitrate -> CO2 + NADH + 2-Oxoadipate  (cytosol)
   Genes: NZ_CP016211_1_10998266_10997265
   KEGG R01934; MetaNetX MNXR107239

4. 2-Hydroxybutane-1,2,4-tricarboxylate hydro-lyase, EC 4.2.1.114
   Homocitrate <-> H2O + cis-Homoaconitate  (cytosol)
   Genes: NZ_CP016211_1_10913332_10911494
   MetaNetX MNXR108174

5. Homoisocitrate hydro-lyase, EC 4.2.1.36
   Homoisocitrate <-> H2O + cis-Homoaconitate  (cytosol)
   Genes: NZ_CP016211_1_10913332_10911494
   KEGG R04371; MetaNetX MNXR100552

6. (R)-(homo)2citrate dehydratase, EC 4.2.1.114
   (R)-(homo)2citrate <-> H2O + cis-(homo)2aconitate  (cytosol)
   Genes: NZ_CP016211_1_10913332_10911494
   KEGG R10392; MetaNetX MNXR104018

7. cis-(homo)2aconitate hydrolase, EC 4.2.1.114
   H2O + cis-(homo)2aconitate <-> (-)threo-iso(homo)2citrate  (cytosol)
   Genes: NZ_CP016211_1_10913332_10911494
   KEGG R10393; MetaNetX MNXR96661

8. (R)-(homo)3citrate dehydratase, EC 4.2.1.114
   (R)-(homo)3citrate <-> H2O + cis-(homo)3aconitate  (cytosol)
   Genes: NZ_CP016211_1_10913332_10911494
   KEGG R10395; MetaNetX MNXR104019

9. cis-(homo)3aconitate hydrolase, EC 4.2.1.114
   H2O + cis-(homo)3aconitate <-> (-)threo-iso(homo)3citrate  (cytosol)
   Genes: NZ_CP016211_1_10913332_10911494
   MetaNetX MNXR96662

10. Isocitrate:NAD+ oxidoreductase (decarboxylating), EC 1.1.1.87, 1.1.1.286
   NAD + D-threo-Isocitric acid -> CO2 + NADH + 2-Oxoglutarate  (cytosol)
   Genes: NZ_CP016211_1_10998266_10997265

11. Isocitrate:NAD+ oxidoreductase (decarboxylating), EC 1.1.1.87, 1.1.1.286
   NAD + D-erythro-Isocitric acid -> CO2 + NADH + 2-Oxoglutarate  (cytosol)
   Genes: NZ_CP016211_1_10998266_10997265

Subsystem: coenzyme B biosynthesis